# Protein modification > glycosylation > N-linked glycosylation > dolichol-phosphate-glucose synthase (ALG5)

Organism: Fragaria vesca
Source: MapMan bin assignment (PLAZA 5.0)

Genes assigned to this bin (1):
- FvH4_7g22450

Identifier: 18.1.1.3
Parent bin: Protein modification > glycosylation > N-linked glycosylation
